TCA cycle in Campylobacter hepaticus HV10
Subsystem of EMBL GEMs Campylobacter hepaticus HV10, a genome-scale metabolic model of Campylobacter hepaticus HV10. It holds 4 reactions and 11 genes.
The model file names no subsystems; reactions are grouped by the subsystem or pathway that their identifiers have in BiGG, VMH, KEGG or MetaCyc, so a group may be only a fragment of its pathway.

reaction | equation | compartment | EC | gene rule | PMID
2-oxoglutarate synthase (rev) | 2-Oxoglutarate + CoA + H+ + Oxidized ferredoxin => CO2 + Succinyl-CoA + Reduced ferredoxin | cytosol | 1.2.7.3 | A2J15_RS04410 and A2J15_RS04415 and A2J15_RS04420 and A2J15_RS04425 | -
Pyruvate carboxylase | ATP + Bicarbonate + Pyruvate => ADP + H+ + Oxaloacetate + Phosphate | cytosol | 6.4.1.1 | A2J15_RS01775 or WP_083074295.1 or (A2J15_RS02225 and A2J15_RS01775) | -
FRD5 | Fumarate + Menaquinol 6 => Succinate + Menaquinone 6 | cytosol | 1.3.99.1 | WP_066778030.1 and A2J15_RS07545 and A2J15_RS07550 | -
MDH4 | L-Malate + Menaquinone 6 => Oxaloacetate + Menaquinol 6 | cytosol | 1.1.99.16 | A2J15_RS07470 | -

Genes: WP_066778030.1, A2J15_RS07545, A2J15_RS07550, A2J15_RS07470, A2J15_RS04410, A2J15_RS04415, A2J15_RS04420, A2J15_RS04425, A2J15_RS01775, WP_083074295.1, A2J15_RS02225